One subsystem of EMBL GEMs Cobetia crustatorum JO1, a genome-scale metabolic model of Cobetia crustatorum JO1: 21 reactions and 18 genes.
The model file names no subsystems; reactions are grouped by the subsystem or pathway that their identifiers have in BiGG, VMH, KEGG or MetaCyc, so a group may be only a fragment of its pathway.

- L-Aspartate + GTP + IMP -> N6-(1,2-Dicarboxyethyl)-AMP + GDP + 2 H+ + Phosphate in the cytosol. Adenylosuccinate synthase (EC 6.3.4.4), encoded by WP_024951729.1.
- N6-(1,2-Dicarboxyethyl)-AMP <-> AMP + Fumarate in the cytosol. Adenylsuccinate lyase (EC 4.3.2.2), encoded by WP_024951208.1.
- (S)-2-[5-Amino-1-(5-phospho-D-ribosyl)imidazole-4-carboxamido]succinate <-> 5-Amino-1-(5-Phospho-D-ribosyl)imidazole-4-carboxamide + Fumarate in the cytosol. Adenylosuccinate lyase (EC 4.3.2.2), encoded by WP_024951208.1.
- 10-Formyltetrahydrofolate + 5-Amino-1-(5-Phospho-D-ribosyl)imidazole-4-carboxamide <-> 5-Formamido-1-(5-phospho-D-ribosyl)imidazole-4-carboxamide + 5,6,7,8-Tetrahydrofolate in the cytosol. Phosphoribosylaminoimidazolecarboxamide formyltransferase (EC 2.1.2.3), encoded by WP_035158593.1.
- H2O + IMP <-> 5-Formamido-1-(5-phospho-D-ribosyl)imidazole-4-carboxamide in the cytosol. IMP cyclohydrolase (EC 3.5.4.10), encoded by WP_035158593.1.
- 10-Formyltetrahydrofolate + N1-(5-Phospho-D-ribosyl)glycinamide <-> N2-Formyl-N1-(5-phospho-D-ribosyl)glycinamide + H+ + 5,6,7,8-Tetrahydrofolate in the cytosol. Phosphoribosylglycinamide formyltransferase (EC 2.1.2.2), encoded by WP_024951823.1.
- ATP + N2-Formyl-N1-(5-phospho-D-ribosyl)glycinamide + L-Glutamine + H2O -> ADP + 2-(Formamido)-N1-(5-phospho-D-ribosyl)acetamidine + L-Glutamate + H+ + Phosphate in the cytosol. Phosphoribosylformylglycinamidine synthase (EC 6.3.5.3), no gene assigned.
- ATP + 2-(Formamido)-N1-(5-phospho-D-ribosyl)acetamidine -> ADP + 5-amino-1-(5-phospho-D-ribosyl)imidazole + 2 H+ + Phosphate in the cytosol. Phosphoribosylaminoimidazole synthase (EC 6.3.3.1), encoded by WP_024951822.1.
- L-Aspartate + Carbamoyl phosphate -> N-Carbamoyl-L-aspartate + H+ + Phosphate in the cytosol. Aspartate carbamoyltransferase (EC 2.1.3.2), encoded by WP_024951526.1.
- (S)-Dihydroorotate + H2O <-> N-Carbamoyl-L-aspartate + H+ in the cytosol. Dihydroorotase (EC 3.5.2.3), encoded by WP_024950487.1 or WP_024951525.1.
- ATP + L-Glutamine + H2O + UTP -> ADP + CTP + L-Glutamate + 2 H+ + Phosphate in the cytosol. CTP synthase (glutamine) (EC 6.3.4.2), encoded by WP_035159518.1.
- (S)-Dihydroorotate + O2 -> Hydrogen peroxide + Orotate in the cytosol. Dihydoorotic acid dehydrogenase  irreversible (EC 1.3.99.11), encoded by WP_024953134.1.
- Orotidine 5'-phosphate + Diphosphate <-> Orotate + 5-Phospho-alpha-D-ribose 1-diphosphate in the cytosol. Orotate phosphoribosyltransferase (EC 2.4.2.10), encoded by WP_024952819.1.
- L-Glutamine + H2O + 5-Phospho-alpha-D-ribose 1-diphosphate -> L-Glutamate + Diphosphate + 5-Phospho-beta-D-ribosylamine in the cytosol. Glutamine phosphoribosyldiphosphate amidotransferase (EC 2.4.2.14), no gene assigned.
- ATP + Glycine + 5-Phospho-beta-D-ribosylamine <-> ADP + N1-(5-Phospho-D-ribosyl)glycinamide + H+ + Phosphate in the cytosol. Phosphoribosylglycinamide synthase (EC 6.3.4.13), encoded by WP_024952267.1.
- H2O + IMP + NAD+ -> H+ + NADH + Xanthosine 5'-phosphate in the cytosol. IMP dehydrogenase (EC 1.1.1.205), encoded by WP_024951653.1 or WP_024952074.1.
- ATP + Ammonium + Xanthosine 5'-phosphate -> AMP + GMP + 2 H+ + Diphosphate in the cytosol. GMP synthase (EC 6.3.5.2), encoded by WP_035160341.1.
- DATP + GMP <-> DADP + GDP in the cytosol. Guanylate kinase  GMPdATP (EC 2.7.4.8), no gene assigned.
- ATP + L-Glutamine + H2O + Xanthosine 5'-phosphate -> AMP + L-Glutamate + GMP + 2 H+ + Diphosphate in the cytosol. GMP synthase (EC 6.3.5.2), encoded by WP_024952073.1 or WP_035160341.1.
- H+ + Orotidine 5'-phosphate -> CO2 + UMP in the cytosol. Orotidine-5'-phosphate decarboxylase (EC 4.1.1.23), encoded by WP_024951955.1.
- 5-amino-1-(5-phospho-D-ribosyl)imidazole-4-carboxylate + L-Aspartate + ATP -> (S)-2-[5-Amino-1-(5-phospho-D-ribosyl)imidazole-4-carboxamido]succinate + ADP + H+ + Phosphate in the cytosol. Phosphoribosylaminoimidazolesuccinocarboxamide synthase (EC 6.3.2.6), encoded by WP_024950842.1.

Subsystem: Purine and Pyrimidine Biosynthesis